Peptidoglycan biosynthesis in Paenibacillus thalictri

Class: Cell wall biogenesis. Proteins placed by automatic annotation (unreviewed entries).

Member: D-alanine--D-alanine ligase (EC 6.3.2.4). Genes: ddl (EYB31_30730, A0A4Q9DG35)
  2 D-alanine + ATP = D-alanyl-D-alanine + ADP + phosphate + H(+) [RHEA:11224]
Member: UDP-N-acetylmuramate dehydrogenase (EC 1.3.1.98). Genes: murB (EYB31_14835, A0A4V2J466)
  UDP-N-acetyl-alpha-D-muramate + NADP(+) = UDP-N-acetyl-3-O-(1-carboxyvinyl)-alpha-D-glucosamine + NADPH + H(+) [RHEA:12248]
Member: glutamate racemase (EC 5.1.1.3). Genes: racE (EYB31_03655, A0A4Q9DVW0), murI (EYB31_04325, A0A4Q9DW72)
  L-glutamate = D-glutamate [RHEA:12813]
Member: UDP-N-acetylmuramoyl-L-alanine--D-glutamate ligase (EC 6.3.2.9). Genes: murD (EYB31_10745, A0A4Q9DRG8), murD (EYB31_14815, A0A4Q9DST9)
  UDP-N-acetyl-alpha-D-muramoyl-L-alanine + D-glutamate + ATP = UDP-N-acetyl-alpha-D-muramoyl-L-alanyl-D-glutamate + ADP + phosphate + H(+) [RHEA:16429]
Member: UDP-N-acetylglucosamine 1-carboxyvinyltransferase (EC 2.5.1.7). Genes: murA (EYB31_27450, A0A4Q9DL90), murA (EYB31_28065, A0A4Q9DLW9), murA (EYB31_14840, A0A4Q9DSD3), murA (EYB31_04320, A0A4Q9DY42)
  phosphoenolpyruvate + UDP-N-acetyl-alpha-D-glucosamine = UDP-N-acetyl-3-O-(1-carboxyvinyl)-alpha-D-glucosamine + phosphate [RHEA:18681]
Member: UDP-N-acetylmuramate--L-alanine ligase (EC 6.3.2.8). Genes: murC (EYB31_01170, A0A4V2J4Y0)
  UDP-N-acetyl-alpha-D-muramate + L-alanine + ATP = UDP-N-acetyl-alpha-D-muramoyl-L-alanine + ADP + phosphate + H(+) [RHEA:23372]
Member: UDP-N-acetylmuramoyl-L-alanyl-D-glutamate--2,6-diaminopimelate ligase (EC 6.3.2.13). Genes: murE (EYB31_14800, A0A4Q9DRA0), murE (EYB31_34815, A0A4V2J358)
  UDP-N-acetyl-alpha-D-muramoyl-L-alanyl-D-glutamate + meso-2,6-diaminopimelate + ATP = UDP-N-acetyl-alpha-D-muramoyl-L-alanyl-gamma-D-glutamyl-meso-2,6-diaminopimelate + ADP + phosphate + H(+) [RHEA:23676]
Member: UDP-N-acetylmuramoyl-tripeptide--D-alanyl-D-alanine ligase (EC 6.3.2.10). Genes: murF (EYB31_14805, A0A4Q9DQT5), murF (EYB31_13145, A0A4Q9DT47)
  D-alanyl-D-alanine + UDP-N-acetyl-alpha-D-muramoyl-L-alanyl-gamma-D-glutamyl-meso-2,6-diaminopimelate + ATP = UDP-N-acetyl-alpha-D-muramoyl-L-alanyl-gamma-D-glutamyl-meso-2,6-diaminopimeloyl-D-alanyl-D-alanine + ADP + phosphate + H(+) [RHEA:28374]
Member: phospho-N-acetylmuramoyl-pentapeptide-transferase (EC 2.7.8.13). Genes: mraY (EYB31_14810, A0A4Q9DPB8)
  UDP-N-acetyl-alpha-D-muramoyl-L-alanyl-gamma-D-glutamyl-meso-2,6-diaminopimeloyl-D-alanyl-D-alanine + di-trans,octa-cis-undecaprenyl phosphate = di-trans,octa-cis-undecaprenyl diphospho-N-acetyl-alpha-D-muramoyl-L-alanyl-D-glutamyl-meso-2,6-diaminopimeloyl-D-alanyl-D-alanine + UMP [RHEA:28386]
Member: undecaprenyldiphospho-muramoylpentapeptide beta-N-acetylglucosaminyltransferase (EC 2.4.1.227). Genes: murG (EYB31_14825, A0A4Q9DS11)
  di-trans,octa-cis-undecaprenyl diphospho-N-acetyl-alpha-D-muramoyl-L-alanyl-D-glutamyl-meso-2,6-diaminopimeloyl-D-alanyl-D-alanine + UDP-N-acetyl-alpha-D-glucosamine = di-trans,octa-cis-undecaprenyl diphospho-[N-acetyl-alpha-D-glucosaminyl-(1->4)]-N-acetyl-alpha-D-muramoyl-L-alanyl-D-glutamyl-meso-2,6-diaminopimeloyl-D-alanyl-D-alanine + UDP + H(+) [RHEA:31227]
Other members. Genes: EYB31_39460 (A0A4Q9DG05), amj (EYB31_22080, A0A4Q9DL73), EYB31_23400 (A0A4Q9DLV5), EYB31_17045 (A0A4Q9DQH8), EYB31_10265 (A0A4Q9DVG5), EYB31_04460 (A0A4Q9DWG2), EYB31_06185 (A0A4Q9DY84), EYB31_09405 (A0A4V2J4I6)
